EMBL GEMs Curvibacter lanceolatus ATCC 14669: Lipids
Organism: Curvibacter lanceolatus ATCC 14669
6 reactions and 5 genes.
The model file names no subsystems; reactions are grouped by the subsystem or pathway that their identifiers have in BiGG, VMH, KEGG or MetaCyc, so a group may be only a fragment of its pathway.

1. Acetyl CoA C acyltransferase  decanoyl CoA, EC 2.3.1.16
   Acetyl-CoA + Decanoyl CoA <=> 3-Oxododecanoyl-CoA + CoA  (cytosol)
   Genes: WP_019574175.1

2. Acetyl CoA C acyltransferase  dodecanoyl CoA
   Acetyl-CoA + Dodecanoyl CoA n C120CoA <=> 3-Oxotetradecanoyl-CoA + CoA  (cytosol)
   Genes: WP_019574175.1

3. Acyl CoA dehydrogenase  2 methylbutnoyl CoA, EC 1.3.99.2
   O2 + 2 2-Methylbutanoyl-CoA => 2 H2O + 2 Trans-2-Methylbut-2-enoyl-CoA  (cytosol)
   Genes: WP_019572954.1 or WP_019576585.1

4. Acyl CoA dehydrogenase  decanoyl CoA, EC 1.1.1, 1.3.99.3
   NAD+ + Decanoyl CoA <=> Trans-Dec-2-enoyl-CoA + H+ + NADH  (cytosol)
   Genes: WP_019573152.1 or WP_019576585.1

5. Acyl CoA dehydrogenase  dodecanoyl CoA
   NAD+ + Dodecanoyl CoA n C120CoA <=> H+ + NADH + Trans Dodec 2 enoyl CoA  (cytosol)
   Genes: WP_019573152.1 or WP_019576585.1

6. 3 hydroxyacyl CoA dehydrogenase
   NAD+ + 3-Hydroxy-2-methylpropanoate => H+ + NADH + S Methylmalonate semialdehyde  (cytosol)
   Genes: WP_019574177.1